Organism: Ramularia collo-cygni. Proteins placed by automatic annotation (unreviewed entries).

Sub-pathway: (R)-mevalonate from acetyl-CoA
Step 3 of 3: hydroxymethylglutaryl-CoA reductase (NADPH) (EC 1.1.1.34). Genes: RCC_07961 (A0A2D3UWB1)
  (R)-mevalonate + 2 NADP(+) + CoA = (3S)-3-hydroxy-3-methylglutaryl-CoA + 2 NADPH + 2 H(+) [RHEA:15989]

Pathway: (R)-mevalonate biosynthesis (metabolic intermediate biosynthesis) in Ramularia collo-cygni.
